Organism: Lampropedia hyalina DSM 16112. Proteins placed by automatic annotation (unreviewed entries).

Sub-pathway: (R)-pantoate from 3-methyl-2-oxobutanoate
Step 1 of 2: 3-methyl-2-oxobutanoate hydroxymethyltransferase (EC 2.1.2.11). Genes: panB (SAMN02745117_01527, A0A1M4ZT94)
  (6R)-5,10-methylene-5,6,7,8-tetrahydrofolate + 3-methyl-2-oxobutanoate + H2O = 2-dehydropantoate + (6S)-5,6,7,8-tetrahydrofolate [RHEA:11824]

Sub-pathway: (R)-pantothenate from (R)-pantoate and beta-alanine
Step 1 of 1: pantoate--beta-alanine ligase (AMP-forming) (EC 6.3.2.1). Genes: panC (SAMN02745117_01526, A0A1M4ZT60)
  (R)-pantoate + beta-alanine + ATP = (R)-pantothenate + AMP + diphosphate + H(+) [RHEA:10912]

Pathway: (R)-pantothenate biosynthesis (cofactor biosynthesis) in Lampropedia hyalina DSM 16112.
